Aldosterone (PW064538)

Organism: Homo sapiens
Category: Signaling

Reactions among these elements:
1.  (2Z)-2-aminobut-2-enoate => 2-iminobutanoate

Compounds and other labels in the diagram:
 (2Z)-2-aminobut-2-enoate; 2,4-Toluenediamine; 2-iminobutanoate